Pathway: Zeatin biosynthesis - Arachis duranensis
KEGG pathway adu00908
Organism: Arachis duranensis (Eukaryotes > Plants > Eudicots > Pea family)
Derived from the reference map by orthology, which does not show that the pathway is active here.
Only part of this genome's gene assignments is listed here.
Class: Metabolism > Metabolism of terpenoids and polyketides

## Reactions
  Dimethylallyl diphosphate + tRNA => tRNA containing 6-isopentenyladenosine. Dimethylallyl diphosphate + tRNA adenine <=> Diphosphate + tRNA containing 6-isopentenyladenosine (R01122, EC 2.5.1.75). Catalysed by tRNA dimethylallyltransferase: 107459856, 107476425.
  UDP-glucose + cis-Zeatin => O-beta-D-Glucopyranosyl-cis-zeatin + UDP. UDP-glucose + cis-Zeatin <=> UDP + O-beta-D-Glucopyranosyl-cis-zeatin (R07260, EC 2.4.1.215). Catalysed by cis-zeatin O-glucosyltransferase: 107474566, 107492635.
  Dimethylallyl diphosphate + AMP => N6-(delta2-Isopentenyl)-adenosine 5'-monophosphate. Dimethylallyl diphosphate + AMP <=> Diphosphate + N6-(delta2-Isopentenyl)-adenosine 5'-monophosphate (R04038, EC 2.5.1.27). Catalysed by adenylate dimethylallyltransferase (cytokinin synthase): 107465524, 107467295, 107475868, 107482664, 107486884, 107492736.
  Dihydrozeatin + UDP-glucose => UDP + Dihydrozeatin-O-glucoside. Dihydrozeatin + UDP-glucose <=> Dihydrozeatin-O-glucoside + UDP (R08076, EC 2.4.1.-). Catalysed by UDP-glucosyltransferase 73C: 107493633.
  N6-(Delta2-Isopentenyl)-adenine => 3-Methyl-2-butenal + Adenine. N6-(Delta2-Isopentenyl)-adenine + H2O + Acceptor <=> Adenine + 3-Methyl-2-butenal + Reduced acceptor (R05708, EC 1.5.99.12). Catalysed by cytokinin dehydrogenase: 107460029, 107470669, 107477483, 107478835, 107492593, 107495642, 107496676, 107496684, 107496695, 107496704, 107496718.
  Dimethylallyl diphosphate + ATP => Isopentenyladenosine-5'-triphosphate. Dimethylallyl diphosphate + ATP <=> Isopentenyladenosine-5'-triphosphate + Diphosphate (R08051, EC 2.5.1.112). Catalysed by adenylate dimethylallyltransferase (cytokinin synthase): 107465524, 107467295, 107475868, 107482664, 107486884, 107492736.
  Dimethylallyl diphosphate + ADP => Isopentenyladenosine-5'-diphosphate. Dimethylallyl diphosphate + ADP <=> Isopentenyladenosine-5'-diphosphate + Diphosphate (R08052, EC 2.5.1.112). Catalysed by adenylate dimethylallyltransferase (cytokinin synthase): 107465524, 107467295, 107475868, 107482664, 107486884, 107492736.
